Organism: Oceanobacillus halophilus. Proteins placed by automatic annotation (unreviewed entries).

Member: fructose-bisphosphatase (EC 3.1.3.11). Genes: fbp (D8M06_12635, A0A495A0C2)
  beta-D-fructose 1,6-bisphosphate + H2O = beta-D-fructose 6-phosphate + phosphate [RHEA:11064]
Member: glucose-6-phosphate isomerase (EC 5.3.1.9). Genes: pgi (D8M06_17465, A0A494ZTP0)
  alpha-D-glucose 6-phosphate = beta-D-fructose 6-phosphate [RHEA:11816]
Member: triose-phosphate isomerase (EC 5.3.1.1). Genes: tpiA (D8M06_04455, A0A495A6S1)
  D-glyceraldehyde 3-phosphate = dihydroxyacetone phosphate [RHEA:18585]
Member: phosphoenolpyruvate carboxykinase (ATP) (EC 4.1.1.49). Genes: pckA (D8M06_17365, A0A494ZXI9)
  oxaloacetate + ATP = phosphoenolpyruvate + ADP + CO2 [RHEA:18617]
Member: L-serine ammonia-lyase (EC 4.3.1.17). Genes: sdaAB (D8M06_01175, A0A495AF17)
  L-serine = pyruvate + NH4(+) [RHEA:19169]

Pathway: gluconeogenesis (carbohydrate biosynthesis) in Oceanobacillus halophilus.
